Proteasome - Penaeus vannamei (Pacific white shrimp)
KEGG pathway pvm03050
Organism: Penaeus vannamei (Pacific white shrimp) (Eukaryotes > Animals > other Arthropods > Crustaceans)
Projected from a reference pathway through KEGG orthologs, so not all of it need apply to this organism.
Class: Genetic Information Processing > Folding, sorting and degradation

The proteasome is a protein-destroying apparatus involved in many essential cellular functions, such as regulation of cell cycle, cell differentiation, signal transduction pathways, antigen processing for appropriate immune responses, stress signaling, inflammatory responses, and apoptosis. It is capable of degrading a variety of cellular proteins in a rapid and timely fashion and most substrate proteins are modified by ubiquitin before their degradation by the proteasome. The proteasome is a large protein complex consisting of a proteolytic core called the 20S particle and ancillary factors that regulate its activity in various ways. The most common form is the 26S proteasome containing one 20S core particle and two 19S regulatory particles that enable the proteasome to degrade ubiquitinated proteins by an ATP-dependent mechanism. Another form is the immunoproteasome containing two 11S regulatory particles, PA28 alpha and PA28 beta, which are induced by interferon gamma under the conditions of intensified immune response. Other regulatory particles include PA28 gamma and PA200. Although PA28 gamma also belongs to a family of activators of the 20S proteasome, it is localized within the nucleus and forms a homoheptamer. PA28 gamma has been implicated in the regulation of cell cycle progression and apoptosis. PA200 has been identified as a large nuclear protein that stimulates proteasomal hydrolysis of peptides.

Genes:
* Rpn3 (113826960): probable 26S proteasome non-ATPase regulatory subunit 3 isoform X1 [K03033]
* Rpn5 (113829111): 26S proteasome non-ATPase regulatory subunit 12 [K03035]
* Rpn6 (113804119): 26S proteasome non-ATPase regulatory subunit 11 [K03036]
* Rpn7 (113817394): 26S proteasome non-ATPase regulatory subunit 6 [K03037]
* Rpn8 (113829226): 26S proteasome non-ATPase regulatory subunit 7 [K03038]
* Rpn11 (113800099): 26S proteasome non-ATPase regulatory subunit 14 [K03030]
* 113801255: 26S proteasome non-ATPase regulatory subunit 8 [K03031]
* Rpn10 (113819439): 26S proteasome non-ATPase regulatory subunit 4 isoform X1 [K03029]
* Rpn1 (113821413): 26S proteasome non-ATPase regulatory subunit 2 [K03028]
* Rpn2 (113804428): 26S proteasome non-ATPase regulatory subunit 1 [K03032]
* 113822103: proteasomal ubiquitin receptor ADRM1 isoform X1 [K06691]
* Rpt1 (113802885): 26S proteasome regulatory subunit 7 [K03061]
* Rpt2 (113829901): 26S proteasome regulatory subunit 4 [K03062]
* Rpt6 (113803529): 26S proteasome regulatory subunit 8 [K03066]
* 113825175: 26S proteasome regulatory subunit 10B [K03064]
* Rpt5 (113813082): 26S proteasome regulatory subunit 6A-B [K03065]
* 113813053: 26S proteasome regulatory subunit 6B [K03063]
* 113819057: proteasome activator complex subunit 4 isoform X1 [K06699]
* 113826207: proteasome subunit alpha type-6-like [K02730; EC 3.4.25.1]
* Prosalpha2 (113810058): proteasome subunit alpha type-2 [K02726; EC 3.4.25.1]
* 138862992: proteasome subunit alpha type-2-like [K02726; EC 3.4.25.1]
* Prosalpha3 (113820409): proteasome subunit alpha type-4 [K02728; EC 3.4.25.1]
* 113809079: proteasome subunit alpha type-7 [K02731; EC 3.4.25.1]
* Prosalpha5 (113811304): proteasome subunit alpha type-5 [K02729; EC 3.4.25.1]
* 113806207: proteasome subunit alpha type-1 [K02725; EC 3.4.25.1]
* Prosalpha7 (113806230): proteasome subunit alpha type-3 [K02727; EC 3.4.25.1]
* 113807430: proteasome subunit beta type-6 [K02738; EC 3.4.25.1]
* Prosbeta2 (113828882): proteasome subunit beta type-7 [K02739; EC 3.4.25.1]
* Prosbeta3 (113812189): proteasome subunit beta type-3 isoform X2 [K02735; EC 3.4.25.1]
* 113808915: proteasome subunit beta type-2 [K02734; EC 3.4.25.1]
* Prosbeta6 (113821217): proteasome subunit beta type-1 [K02732; EC 3.4.25.1]
* Prosbeta7 (113804587): proteasome subunit beta type-4 [K02736; EC 3.4.25.1]
* 113826407: uncharacterized protein [K11599]
